# Starch and sucrose metabolism - Synechocystis sp. PCC 6803
KEGG pathway syn00500
Organism: Synechocystis sp. PCC 6803 (Prokaryotes > Bacteria > Cyanobacteriota > Synechocystis)
Projected from a reference pathway through KEGG orthologs, so not all of it need apply to this organism.
Class: Metabolism > Carbohydrate metabolism

Glycogen biosynthesis, glucose-1P => glycogen/starch (module M00854, complete in this genome):
(1) D-Glucose 1-phosphate => UDP-glucose. UTP + D-Glucose 1-phosphate <=> Diphosphate + UDP-glucose (R00289, EC 2.7.7.9). Catalysed by UTP---glucose-1-phosphate uridylyltransferase: sll1558.
(2) UDP-glucose => Amylose. Reaction R00292. No gene is listed for this step.
(3) From the substrate of step 1: D-Glucose 1-phosphate => ADP-glucose. ATP + D-Glucose 1-phosphate <=> Diphosphate + ADP-glucose (R00948, EC 2.7.7.27). Catalysed by glucose-1-phosphate adenylyltransferase: agp (slr1176).
(4) ADP-glucose => Amylose. ADP-glucose + Amylose <=> ADP + Amylose (R02421, EC 2.4.1.21). Catalysed by starch synthase: glgA (sll0945), glgA (sll1393).
(5) Amylose <=> Starch (R02110, EC 2.4.1.18). Catalysed by 1,4-alpha-glucan branching enzyme: glgB (sll0158); 1,4-alpha-glucan branching enzyme: sll0735.

Glycogen degradation, glycogen => glucose-6P (module M00855, partly present):
(1) Starch => D-Glucose 1-phosphate. Starch + Orthophosphate <=> Amylose + D-Glucose 1-phosphate (R02111, EC 2.4.1.1). Catalysed by glycogen phosphorylase: glgP (sll1356), glgP (slr1367); 4-alpha-glucanotransferase: malQ (sll1676).
(2) D-Glucose 1-phosphate <=> D-Glucose 6-phosphate (R08639, EC 5.4.2.2). Catalysed by phosphoglucomutase: pgm (sll0726).

Further reactions:
Starch => Maltodextrin. Starch + n H2O <=> (n+1) Maltodextrin (R11261, EC 3.2.1.68). Catalysed by isoamylase: glgX (slr0237), glgX (slr1857).
D-Glucose 1-phosphate => CDP-glucose. CTP + D-Glucose 1-phosphate <=> Diphosphate + CDP-glucose (R00956, EC 2.7.7.33). Catalysed by glucose-1-phosphate cytidylyltransferase: rfbF (slr0983).
D-Glucose => D-Glucose 6-phosphate. ATP + D-Glucose <=> ADP + D-Glucose 6-phosphate (R00299, EC 2.7.1.2). Catalysed by glucokinase: glk (sll0593); glucokinase: xylR (slr0329).
D-Glucose 6-phosphate <=> D-Fructose 6-phosphate (R00771, EC 5.3.1.9). Catalysed by glucose-6-phosphate isomerase: pgi (slr1349).
Cellobiose => D-Glucose. Cellobiose + H2O <=> 2 D-Glucose (R00306, EC 3.2.1.21). Catalysed by beta-glucosidase: bgl (sll1538).
Cellulose => Cellodextrin. Cellulose + H2O <=> Cellulose + Cellodextrin (R11307, EC 3.2.1.4). Catalysed by endoglucanase: slr0897.
Cellodextrin => Cellobiose + D-Glucose. Cellodextrin + (n-2) H2O <=> (n-2) D-Glucose + Cellobiose (R02887, EC 3.2.1.21). Catalysed by beta-glucosidase: bgl.
Cellodextrin <=> Cellobiose (R11308, EC 3.2.1.4). Catalysed by endoglucanase: slr0897.
Starch <=> Dextrin + Maltose (R02112, EC 3.2.1.133). Catalysed by cyclomaltodextrinase / maltogenic alpha-amylase / neopullulanase: nplT (sll0842).
Maltose => D-Glucose + Amylose. Amylose + n D-Glucose <=> n Maltose (R05196, EC 2.4.1.25). Catalysed by 4-alpha-glucanotransferase: malQ.
Cyclomaltodextrin => Maltodextrin. Cyclomaltodextrin + H2O <=> Maltodextrin (R03122, EC 3.2.1.54). Catalysed by cyclomaltodextrinase / maltogenic alpha-amylase / neopullulanase: nplT.
Maltodextrin => Maltose. Maltodextrin + H2O <=> Maltose (R11262, EC 3.2.1.133). Catalysed by cyclomaltodextrinase / maltogenic alpha-amylase / neopullulanase: nplT.
UDP-glucose => Sucrose 6'-phosphate. UDP-glucose + D-Fructose 6-phosphate <=> UDP + Sucrose 6'-phosphate (R00766, EC 2.4.1.14). Catalysed by sucrose-phosphate synthase: sps (sll0045).
Sucrose 6'-phosphate => Sucrose. Sucrose 6'-phosphate + H2O <=> Sucrose + Orthophosphate (R00805, EC 3.1.3.24). Catalysed by sucrose-6-phosphatase: slr0953.
D-Fructose => D-Fructose 6-phosphate. ATP + D-Fructose <=> ADP + D-Fructose 6-phosphate (R00760, EC 2.7.1.4). Catalysed by fructokinase: cscK (slr1448).
beta-D-Glucoside => D-Glucose. beta-D-Glucoside + H2O <=> D-Glucose + ROH (R03527, EC 3.2.1.21). Catalysed by beta-glucosidase: bgl.

Modules complete in this genome:
Glycogen biosynthesis, glucose-1P => glycogen/starch (M00854)
